# congenital myasthenic syndrome 14

Organism: Mus musculus
Source: Rat Genome Database disease ontology annotations
Evidence codes: ISO sequence orthology

A congenital myasthenic syndrome characterized by autosomal recessive inheritance of slowly progressive development of limb-girdle muscle weakness with onset in early childhood that has material basis in homozygous mutation in the ALG2 gene on chromosome 9q22.

Genes annotated directly (1):
- Alg2 (ALG2 alpha-1,3/1,6-mannosyltransferase): ISO from OMIM; ISO from ClinVar PMID:12684507

Identifier: DOID:0110669
Synonyms: CMS14; CMSTA3; congenital myasthenic syndrome 14, with tubular aggregates; congenital myasthenic syndrome with tubular aggregates 3
Parent terms: is a autosomal recessive disease; is a congenital myasthenic syndrome
